Phospholipid biosynthesis in Aquincola tertiaricarbonis RN12

Genome GCF_023573145.1 (Betaproteobacteria); 7 of 8 orthologous groups present.

- PlsC, 1-acyl-sn-glycerol-3-phosphate acyltransferase (COG0204; EC 2.3.1.51): MW290_RS19530 (WP_250199354.1, 634 aa), MW290_RS27640 (WP_250197570.1, 245 aa), MW290_RS28845 (WP_250197792.1, 208 aa), MW290_RS29200 (WP_250197853.1, 251 aa)
  a 1-acyl-sn-glycero-3-phosphate + an acyl-CoA = a 1,2-diacyl-sn-glycero-3-phosphate + CoA
- CdsA, CDP-diglyceride synthetase (COG0575; EC 2.7.7.41): MW290_RS24185 (WP_250196902.1, 273 aa)
  a 1,2-diacyl-sn-glycero-3-phosphate + CTP + H(+) = a CDP-1,2-diacyl-sn-glycerol + diphosphate
- Cls, Phosphatidylserine/phosphatidylglycerophosphate/cardiolipin synthase (COG1502; EC 2.7.8.8): MW290_RS01845 (WP_250195630.1, 476 aa), MW290_RS03995 (WP_250196004.1, 429 aa), MW290_RS04505 (WP_250196089.1, 475 aa), MW290_RS08600 (WP_250194258.1, 722 aa), MW290_RS13715 (WP_250195209.1, 420 aa), MW290_RS14345 (WP_250198404.1, 564 aa), MW290_RS20610 (WP_250199549.1, 395 aa), MW290_RS23055 (WP_250199986.1, 468 aa), MW290_RS28440 (WP_250197718.1, 454 aa)
  a CDP-1,2-diacyl-sn-glycerol + L-serine = a 1,2-diacyl-sn-glycero-3-phospho-L-serine + CMP + H(+)
- Psd, Phosphatidylserine decarboxylase (COG0688; EC 4.1.1.65): MW290_RS12530 (WP_250194984.1, 311 aa), MW290_RS29405 (WP_250197892.1, 285 aa)
  a 1,2-diacyl-sn-glycero-3-phospho-L-serine + H(+) = a 1,2-diacyl-sn-glycero-3-phosphoethanolamine + CO2
- PgsA, Phosphatidylglycerophosphate synthase (COG0558; EC 2.7.8.5): MW290_RS01960 (WP_250195644.1, 188 aa)
  a CDP-1,2-diacyl-sn-glycerol + sn-glycerol 3-phosphate = a 1,2-diacyl-sn-glycero-3-phospho-(1'-sn-glycero-3'-phosphate) + CMP + H(+)
- PgpA, Phosphatidylglycerophosphatase A (COG1267; EC 3.1.3.27): MW290_RS29825 (WP_250197969.1, 181 aa)
  a 1,2-diacyl-sn-glycero-3-phospho-(1'-sn-glycero-3'-phosphate) + H2O = a 1,2-diacyl-sn-glycero-3-phospho-(1'-sn-glycerol) + phosphate
- PgpB, Membrane-associated phospholipid phosphatase (COG0671; EC 3.1.3.27): MW290_RS18130 (WP_250199103.1, 271 aa), MW290_RS29915 (WP_250197986.1, 417 aa)
  a 1,2-diacyl-sn-glycero-3-phospho-(1'-sn-glycero-3'-phosphate) + H2O = a 1,2-diacyl-sn-glycero-3-phospho-(1'-sn-glycerol) + phosphate
Not found in this genome: PlsB (COG2937)
